Inositol phosphate metabolism in Serratia fonticola GS2
Subsystem of AGORA2 Serratia fonticola GS2, a genome-scale metabolic model of Serratia fonticola GS2, version 2.01. It holds 8 reactions and 6 genes.

1. 2-Inosose dehydratase (2INSD), EC 4.2.1.44
   2-Inosose => D-2,3-Diketo 4-deoxy-epi-inositol + H2O  (cytosol)
   Genes: Serratia_fonticola_GS2__.RAST.CDS.916
   MetaNetX MNXR73960

2. D-2,3-Diketo 4-deoxy-epi-inositol dehydratase (DKDID), EC 3.7.1
   D-2,3-Diketo 4-deoxy-epi-inositol + H2O => 2-deoxy-5-keto-D-gluconic acid + H+  (cytosol)
   Genes: Serratia_fonticola_GS2__.RAST.CDS.913 or Serratia_fonticola_GS2__.RAST.CDS.914
   MetaNetX MNXR87216

3. 5-deoxy-glucuronate isomerase (EC 5.3.1.-) (5DGCLURI), EC 5.3.1.30
   5-Deoxy glucuronic acid <=> 2-deoxy-5-keto-D-gluconic acid  (cytosol)
   Genes: Serratia_fonticola_GS2__.RAST.CDS.910
   MetaNetX MNXR18179

4. 2-Deoxy-5-Keto-D-gluconate kinase (D5KGK), EC 2.7.1.92
   ATP + 2-deoxy-5-keto-D-gluconic acid => ADP + 6-phosphonato-5-dehydro-2-deoxy-D-gluconate(3-) + H+  (cytosol)
   Genes: Serratia_fonticola_GS2__.RAST.CDS.910 and Serratia_fonticola_GS2__.RAST.CDS.912
   MetaNetX MNXR8291

5. D-2,3-Dikety 4-deoxy-epi-inisitol dehydratase (DKDID2), EC 3.7.1.22
   D-2,3-Diketo 4-deoxy-epi-inositol + H2O => 5-Deoxy glucuronic acid + H+  (cytosol)
   Genes: Serratia_fonticola_GS2__.RAST.CDS.913 or Serratia_fonticola_GS2__.RAST.CDS.914
   MetaNetX MNXR75503

6. Myo-Inositol 1-Phosphatase (MI1PP), EC 3.1.3.25
   H2O + 1D-myo-inositol 1-phosphate(2-) => myo-inositol + phosphate  (cytosol)
   Genes: Serratia_fonticola_GS2__.RAST.CDS.4954
   Rhea 27673; KEGG R01185; MetaNetX MNXR101570

7. Myo-Inositol 3-Phosphatase (MI3PP), EC 3.1.3.25
   H2O + 1D-myo-inositol 3-phosphate(2-) => myo-inositol + phosphate  (cytosol)
   Genes: Serratia_fonticola_GS2__.RAST.CDS.4954
   Rhea 30742; KEGG R01187; MetaNetX MNXR101574

8. Myo-Inositol 4-Phosphatase (MI4PP), EC 3.1.3.25
   H2O + 1D-myo-inositol 4-phosphate(2-) => myo-inositol + phosphate  (cytosol)
   Genes: Serratia_fonticola_GS2__.RAST.CDS.4954
   Rhea 30738; KEGG R01186; MetaNetX MNXR101579

Genes: Serratia_fonticola_GS2__.RAST.CDS.916, Serratia_fonticola_GS2__.RAST.CDS.910, Serratia_fonticola_GS2__.RAST.CDS.912, Serratia_fonticola_GS2__.RAST.CDS.913, Serratia_fonticola_GS2__.RAST.CDS.914, Serratia_fonticola_GS2__.RAST.CDS.4954